Pathway: Protein export - Rhodocytophaga rosea
KEGG pathway rhoz03060
Organism: Rhodocytophaga rosea (Prokaryotes > Bacteria > Bacteroidota > Rhodocytophaga)
Projected from a reference pathway through KEGG orthologs, so not all of it need apply to this organism.
Class: Genetic Information Processing > Folding, sorting and degradation

Genes
secY (GXP67_21830): preprotein translocase subunit SecY [K03076]
secE (GXP67_21665): preprotein translocase subunit SecE [K03073]
secG (GXP67_34500): preprotein translocase subunit SecG [K03075]
GXP67_23265: protein translocase subunit SecDF [K12257]
yajC (GXP67_25910): preprotein translocase subunit YajC [K03210]
yidC (GXP67_11035): membrane protein insertase YidC [K03217]
secA (GXP67_04660): preprotein translocase subunit SecA [K03070; EC 7.4.2.8]
GXP67_35065: accessory Sec system translocase SecA2 [K03070; EC 7.4.2.8]
ffh (GXP67_29460): signal recognition particle protein [K03106; EC 3.6.5.4]
ffs (GXP67_16840): signal recognition particle sRNA small type [K01983]
ftsY (GXP67_04850): signal recognition particle-docking protein FtsY [K03110]
tatA (GXP67_06415): twin-arginine translocase TatA/TatE family subunit [K03116]
tatC (GXP67_28875): twin-arginine translocase subunit TatC [K03118]
lepB (GXP67_02445): signal peptidase I [K03100; EC 3.4.21.89]
lepB (GXP67_17960): signal peptidase I [K03100; EC 3.4.21.89]
lspA (GXP67_02530): signal peptidase II [K03101; EC 3.4.23.36]
GXP67_09275: lipoprotein signal peptidase [K03101; EC 3.4.23.36]
